Lipoate biosynthesis in Rhodophyticola CCM32

Genome GCF_004751985.1 (Alphaproteobacteria); 2 of 3 orthologous groups present.

- LipA, Lipoate synthase (COG0320; EC 2.8.1.8): E2K80_RS05545 (WP_135373514.1, 317 aa)
- LipB, Lipoate-protein ligase B (COG0321; EC 2.3.1.181): E2K80_RS01235 (WP_135372013.1, 216 aa)
Not found in this genome: LplA (COG0095)
